One subsystem of EMBL GEMs Chryseobacterium hominis DSM 19326, a genome-scale metabolic model of Chryseobacterium hominis DSM 19326: 17 reactions and 14 genes.
The model file names no subsystems; reactions are grouped by the subsystem or pathway that their identifiers have in BiGG, VMH, KEGG or MetaCyc, so a group may be only a fragment of its pathway.

1. 3-deoxy -D-manno-octulosonic -acid 8-phosphate synthase, EC 2.5.1.55
   D-Arabinose 5-phosphate + H2O + Phosphoenolpyruvate -> 3-Deoxy-D-manno-octulosonate 8-phosphate + Phosphate  (cytosol)
   Genes: WP_089767698.1

2. 3-deoxy-manno-octulosonate-8-phosphatase, EC 3.1.3.45
   H2O + 3-Deoxy-D-manno-octulosonate 8-phosphate -> 3-Deoxy-D-manno-2-octulosonate + Phosphate  (cytosol)
   Genes: WP_089768573.1 or WP_089769604.1

3. 3-deoxy-manno-octulosonate cytidylyltransferase, EC 2.7.7.38
   CTP + 3-Deoxy-D-manno-2-octulosonate -> CMP-3-deoxy-D-manno-octulosonate + Diphosphate  (cytosol)
   Genes: WP_089769480.1

4. 3-deoxy-D-manno-octulosonic acid transferase, EC 2.4.99.12
   CMP-3-deoxy-D-manno-octulosonate + 2,3,2'3'-Tetrakis(beta-hydroxymyristoyl)-D-glucosaminyl-1,6-beta-D-glucosamine 1,4'-bisphosphate -> CMP + H+ + KDO-lipid IV(A)  (cytosol)
   Genes: WP_089768854.1

5. 3-deoxy-D-manno-octulosonic acid transferase, EC 2.4.99.13
   CMP-3-deoxy-D-manno-octulosonate + KDO-lipid IV(A) -> CMP + H+ + KDO(2)-lipid IV(A)  (cytosol)
   Genes: WP_089768854.1

6. Endotoxin Synthesis (lauroyl transferase), EC 2.3.1.241
   Dodecanoyl-ACP (n-C12:0ACP) + KDO(2)-lipid IV(A) -> Acyl carrier protein + KDO(2)-lipid IV(A) with laurate  (cytosol)

7. UDP-N-acetylglucosamine acyltransferase, EC 2.3.1.129
   (R)-3-Hydroxytetradecanoyl-[acyl-carrier protein] + UDP-N-acetyl-D-glucosamine <-> Acyl carrier protein + UDP-3-O-(3-hydroxytetradecanoyl)-N-acetylglucosamine  (cytosol)
   Genes: WP_089769259.1 or (WP_002976354.1 and WP_089769259.1)

8. UDP-3-O-acetylglucosamine deacetylase, EC 3.5.1.108
   H2O + UDP-3-O-(3-hydroxytetradecanoyl)-N-acetylglucosamine -> Acetate + UDP-3-O-(3-hydroxytetradecanoyl)-D-glucosamine  (cytosol)
   Genes: WP_089769257.1

9. UDP-3-O-(3-hydroxymyristoyl)glucosamine acyltransferase, EC 2.3.1.191
   (R)-3-Hydroxytetradecanoyl-[acyl-carrier protein] + UDP-3-O-(3-hydroxytetradecanoyl)-D-glucosamine -> Acyl carrier protein + H+ + UDP-2,3-bis(3-hydroxytetradecanoyl)glucosamine  (cytosol)
   Genes: WP_089769255.1

10. Lipid A disaccaride synthase, EC 2.4.1.182
   2,3-Bis(3-hydroxytetradecanoyl)-beta-D-glucosaminyl 1-phosphate + UDP-2,3-bis(3-hydroxytetradecanoyl)glucosamine -> H+ + Lipid A Disaccharide + UDP  (cytosol)
   Genes: WP_089770844.1

11. Tetraacyldisaccharide 4'kinase, EC 2.7.1.130
   ATP + Lipid A Disaccharide -> ADP + H+ + 2,3,2'3'-Tetrakis(beta-hydroxymyristoyl)-D-glucosaminyl-1,6-beta-D-glucosamine 1,4'-bisphosphate  (cytosol)
   Genes: WP_089770982.1

12. UDP-sugar hydrolase, EC 3.6.1.54
   H2O + UDP-2,3-bis(3-hydroxytetradecanoyl)glucosamine -> 2 H+ + 2,3-Bis(3-hydroxytetradecanoyl)-beta-D-glucosaminyl 1-phosphate + UMP  (cytosol)
   Genes: WP_089767624.1 or WP_089768820.1

13. Endotoxin Synthesis (myristoyl transferase), EC 2.3.1.243
   KDO(2)-lipid IV(A) with laurate + Myristoyl-ACP (n-C14:0ACP) -> Acyl carrier protein + KDO(2)-lipid (A)  (cytosol)

14. Lipid A transport via ABC system (periplasm)
   ATP [cytosol] + H2O [cytosol] + KDO(2)-lipid (A) [cytosol] -> ADP [cytosol] + H+ [cytosol] + Phosphate [cytosol] + KDO(2)-lipid (A) [periplasm]
   Genes: WP_089769685.1

15. Phosphoethanolamine transferase (c-C16:1)
   KDO(2)-lipid (A) + Phosphatidylethanolamine (dihexadec-9enoyl, n-C16:1) -> 1,2-Diacyl-sn-glycerol (dihexadec-9-enoyl, n-C16:1) + Phosphoethanolamine KDO(2)-lipid (A)  (periplasm)

16. Phosphoethanolamine lipid A transport via vector (periplasm to extracellular)
   Phosphoethanolamine KDO(2)-lipid (A) [periplasm] -> Phosphoethanolamine KDO(2)-lipid (A) [extracellular space]

17. Phosphoethanolamine transferase (c-C16:1)
   KDO(2)-lipid (A) + Phosphatidylethanolamine (dioctadec-11-enoyl, n-C18:1) -> 1,2-Diacyl-sn-glycerol (dioctadec-11-enoyl, n-C18:1) + Phosphoethanolamine KDO(2)-lipid (A)  (periplasm)

Subsystem: Lipopolysaccharide Biosynthesis / Recycling